One subsystem of EMBL GEMs Devosia chinhatensis IPL18, a genome-scale metabolic model of Devosia chinhatensis IPL18: 3 reactions and 1 gene.
The model file names no subsystems; reactions are grouped by the subsystem or pathway that their identifiers have in BiGG, VMH, KEGG or MetaCyc, so a group may be only a fragment of its pathway.

- ATP + CoA + Hexadecanoate (n-C16:0) → AMP + Palmitoyl-CoA (n-C16:0CoA) + Diphosphate in the cytosol. Fatty acid  CoA ligase  hexadecanoate (EC 6.2.1.3), encoded by WP_046105540.1.
- ATP + CoA + Hexadecenoate (n-C16:1) → AMP + Hexadecenoyl-CoA (n-C16:1CoA) + Diphosphate in the cytosol. Fatty acid  CoA ligase  hexadecenoate, encoded by WP_046105540.1.
- ATP + CoA + Octadecenoate (n-C18:1) → AMP + Octadecenoyl-CoA (n-C18:1CoA) + Diphosphate in the cytosol. Fatty acid  CoA ligase  octadecenoate, encoded by WP_046105540.1.

Subsystem: Fatty acid activation